EMBL GEMs Flammeovirga pacifica WPAGA1: Amino Acid Metabolism
Organism: Flammeovirga pacifica WPAGA1
4 reactions and 4 genes.
The model file names no subsystems; reactions are grouped by the subsystem or pathway that their identifiers have in BiGG, VMH, KEGG or MetaCyc, so a group may be only a fragment of its pathway.

reaction | equation | compartment | EC | gene rule | PMID
ALAD_L: L-alanine dehydrogenase | L-Alanine + H2O + NAD+ → H+ + NADH + Ammonium + Pyruvate | cytosol | 1.4.1.1 | WP_044227484.1 or WP_044227555.1 | -
PUTA3 | L-Glutamate 5-semialdehyde + H2O + NAD+ → L-Glutamate + 2 H+ + NADH | cytosol | 1.2.1.88 | WP_044222205.1 | -
ORNTAC: Ornithine transacetylase | N2-Acetyl-L-ornithine + L-Glutamate ⇌ N-Acetyl-L-glutamate + Ornithine | cytosol | 2.3.1.35 | WP_044223203.1 | -
STPT1: Phosphoserine:homoserine phosphotransferase | L-Homoserine + O-Phospho-L-serine → O-Phospho-L-homoserine + L-Serine | cytosol | - | - | -